Sulfur metabolism - Kocuria rhizophila
KEGG pathway krh00920
Organism: Kocuria rhizophila (Prokaryotes > Bacteria > Actinomycetota > Kocuria)
The steps and any description are KEGG's general ones. This genome's genes are matched to them by orthology.
Class: Metabolism > Energy metabolism

Sulfur is an essential element for life and the metabolism of organic sulfur compounds plays an important role in the global sulfur cycle. Sulfur occurs in various oxidation states ranging from +6 in sulfate to -2 in sulfide (H2S). Sulfate reduction can occur in both an energy consuming assimilatory pathway and an energy producing dissimilatory pathway. The assimilatory pathway, which is found in a wide range of organisms, produces reduced sulfur compounds for the biosynthesis of S-containing amino acids and does not lead to direct excretion of sulfide. In the dissimilatory pathway, which is restricted to obligatory anaerobic bacterial and archaeal lineages, sulfate (or sulfur) is the terminal electron acceptor of the respiratory chain producing large quantities of inorganic sulfide. Both pathways start from the activation of sulfate by reaction with ATP to form adenylyl sulfate (APS). In the assimilatory pathway APS is converted to 3'-phosphoadenylyl sulfate (PAPS) and then reduced to sulfite, and sulfite is further reduced to sulfide by the assimilatory sulfite reductase. In the dissimilatory pathway APS is directly reduced to sulfite, and sulfite is further reduced to sulfide by the dissimilatory sulfite reductase. The capacity for oxidation of sulfur is quite widespread among bacteria and archaea, comprising phototrophs and chemolithoautotrophs. The SOX (sulfur-oxidation) system is a well-known sulfur oxidation pathway and is found in both photosynthetic and non-photosynthetic sulfur-oxidizing bacteria. Green sulfur bacteria and purple sulfur bacteria carry out anoxygenic photosynthesis with reduced sulfur compounds such as sulfide and elemental sulfur, as well as thiosulfate (in some species with the SOX system), as the electron donor for photoautotrophic growth. In some chemolithoautotrophic sulfur oxidizers (such as Thiobacillus denitrificans), it has been suggested that dissimilatory sulfur reduction enzymes operate in the reverse direction, forming a sulfur oxidation pathway from sulfite to APS and then to sulfate.

Cysteine biosynthesis, serine => cysteine (module M00021, complete in this genome):
Step 1: L-Serine => O-Acetyl-L-serine. L-Serine + Acetyl-CoA <=> O-Acetyl-L-serine + CoA (R00586, EC 2.3.1.30). Catalysed by serine O-acetyltransferase: cysE (KRH_14650).
Step 2: O-Acetyl-L-serine + Hydrogen sulfide => L-Cysteine. O-Acetyl-L-serine + Hydrogen sulfide <=> L-Cysteine + Acetate (R00897, EC 2.5.1.47). Catalysed by cysteine synthase: cysK (KRH_14640).

Assimilatory sulfate reduction, sulfate => H2S (module M00176, partly present):
Step 1: Sulfate <=> Adenylyl sulfate. ATP + Sulfate <=> Diphosphate + Adenylyl sulfate (R00529, EC 2.7.7.4). Catalysed by sulfate adenylyltransferase subunit 1: cysN (KRH_05380); sulfate adenylyltransferase subunit 2: cysD (KRH_05370).
Step 2: Adenylyl sulfate => 3'-Phosphoadenylyl sulfate. Reaction R00509. No gene is listed for this step.
Step 3: 3'-Phosphoadenylyl sulfate => Sulfite. Thioredoxin + 3'-Phosphoadenylyl sulfate <=> Thioredoxin disulfide + Sulfite + Adenosine 3',5'-bisphosphate (R02021, EC 1.8.4.8). Catalysed by phosphoadenosine phosphosulfate reductase: cysH (KRH_05360).
Step 4: Sulfite <=> Hydrogen sulfide. Hydrogen sulfide + 6 Oxidized ferredoxin + 3 H2O <=> Sulfite + 6 Reduced ferredoxin + 6 H+ (R00859, EC 1.8.7.1). Catalysed by sulfite reductase (ferredoxin): sirA (KRH_05350).

Further reactions:
  O-Succinyl-L-homoserine + Hydrogen sulfide => Succinate + L-Homocysteine. O-Succinyl-L-homoserine + Hydrogen sulfide <=> L-Homocysteine + Succinate (R01288, EC 2.5.1.48). Catalysed by cystathionine gamma-synthase: KRH_18800, metB (KRH_20930).
  Hydrogen sulfide => Polysulfide. n Hydrogen sulfide + n Quinone <=> Polysulfide + n Hydroquinone (R10152, EC 1.8.5.4). Catalysed by sulfide:quinone oxidoreductase: KRH_21580.
  Thiosulfate => Sulfite. Thiosulfate + Cyanide ion <=> Sulfite + Thiocyanate (R01931, EC 2.8.1.1). Catalysed by thiosulfate/3-mercaptopyruvate sulfurtransferase: KRH_14060, KRH_21880.
  L-Homoserine => O-Succinyl-L-homoserine. Succinyl-CoA + L-Homoserine <=> CoA + O-Succinyl-L-homoserine (R01777, EC 2.3.1.46). Catalysed by homoserine O-acetyltransferase/O-succinyltransferase: metX (KRH_16590).
  Alkanesulfonate => Sulfite. Alkanesulfonate + Reduced FMN + Oxygen <=> Aldehyde + FMN + Sulfite + H2O (R07210, EC 1.14.14.5). Catalysed by FMN reductase: KRH_21100; alkanesulfonate monooxygenase: ssuD (KRH_01560).
  Methanesulfonic acid => Sulfite. Methanesulfonic acid + Reduced FMN + Oxygen <=> FMN + Sulfite + H2O + Formaldehyde (R10206, EC 1.14.14.34, 1.14.14.5). Catalysed by FMN reductase: KRH_21100; alkanesulfonate monooxygenase: ssuD.

Modules complete in this genome:
  Cysteine biosynthesis, serine => cysteine (M00021)
